ecModel (Yeast-Species-GEMs, ec_Lachancea_fermentati_GEM): Reactions with no subsystem (part 2 of 17)
Organism: Lachancea fermentati
3357 reactions and 623 genes.

reaction | equation | compartment | EC | gene rule | PMID
r_4572: beta-alanine:2-oxoglutarate aminotransferase | 2-oxoglutarate + beta-alanine -> L-glutamate + 3-oxopropanoate | cytoplasm | 2.6.1.19, 2.6.1.55 | - | -
r_4572_REV: beta-alanine:2-oxoglutarate aminotransferase (reversible) | L-glutamate + 3-oxopropanoate -> 2-oxoglutarate + beta-alanine | cytoplasm | 2.6.1.19, 2.6.1.55 | - | -
r_4630: N6,N6,N6-Trimethyl-L-lysine,2-oxoglutarate:oxygen oxidoreductase (3-hydroxylating) | 2-oxoglutarate + oxygen + N(6),N(6),N(6)-trimethyl-L-lysine -> CO2 + succinate + 3-hydroxy-N(6),N(6),N(6)-trimethyl-L-lysine | cytoplasm | 1.14.11.8 | Ashbya_aceri@Seq_3604 | -
r_1588_REV: 2-oxoglutarate transport (reversible) | 2-oxoglutarate [cytoplasm] -> 2-oxoglutarate [extracellular] | several | - | - | -
r_1588: 2-oxoglutarate transport | 2-oxoglutarate [extracellular] -> 2-oxoglutarate [cytoplasm] | several | - | - | -
r_4260_REV: Deaminated glutathione amidase (dGSH amidase) (EC 3.5.1.-) (Nitrilase homolog 1) (reversible) | 2-oxoglutarate + L-cysteinylglycine -> H2O + N-(4-oxoglutarate)-L-cysteinylglycine | cytoplasm | 3.5.1.- | NIT2 | -
r_4260: Deaminated glutathione amidase (dGSH amidase) (EC 3.5.1.-) (Nitrilase homolog 1) | H2O + N-(4-oxoglutarate)-L-cysteinylglycine -> 2-oxoglutarate + L-cysteinylglycine | cytoplasm | 3.5.1.- | NIT2 | -
r_4336_REV: Monoamide of a dicarboxylic acid amidohydrolase (reversible) | 2-oxoglutarate + ammonium -> H2O + 2-Oxoglutaramate | cytoplasm | 3.5.1.3 | NIT3 | -
r_4336: Monoamide of a dicarboxylic acid amidohydrolase | H2O + 2-Oxoglutaramate -> 2-oxoglutarate + ammonium | cytoplasm | 3.5.1.3 | NIT3 | -
r_4355_REV: 2-aminobutanoate:2-oxoglutarate aminotransferase (reversible) | 2-oxoglutarate + 2-aminobutanoate -> 2-oxobutanoate + L-glutamate | cytoplasm | 2.6.1.42 | - | -
arm_r_0026: 2-keto-4-methylthiobutyrate transamination (arm) | 4-methylthio-2-oxobutanoate + L-glutamate -> pmet_r_0026 | cytoplasm | - | BAT1 or BAT2 or ARO8 or ARO9 | -
r_0026No1: 2-keto-4-methylthiobutyrate transamination (No1) | pmet_r_0026 + 2.584e-07 prot_A0A1G4M691 -> 2-oxoglutarate + L-methionine | cytoplasm | - | BAT1 | -
r_4570_REV: phosphoglycerate dehydrogenase (reversible) | 2-oxoglutarate + H+ + NADH -> NAD + 2-hydroxyglutarate | cytoplasm | 1.1.1.95 | - | -
r_4571: seed:rxn00681 | 2-hydroxyglutarate -> glyoxylate + 3 H+ + propionyl-CoA | cytoplasm | - | - | -
r_4608: propionyl-CoA transport | ATP [cytoplasm] + H2O [cytoplasm] + propionyl-CoA [cytoplasm] -> ADP [mitochondrion] + H+ [mitochondrion] + phosphate [mitochondrion] + propionyl-CoA [mitochondrion] | several | - | - | -
r_5126_REV: 2-Methyl-3-oxopropanoate:D+ oxidoreductase (CoA-propanoylating) (reversible) | CO2 + NADH + propionyl-CoA -> CoA + NAD + 2-methyl-3-oxopropanoate | cytoplasm | 1.2.1.27 | A0A1G4MCA6_LACFM | -
r_5126: 2-Methyl-3-oxopropanoate:D+ oxidoreductase (CoA-propanoylating) | CoA + NAD + 2-methyl-3-oxopropanoate -> CO2 + NADH + propionyl-CoA | cytoplasm | 1.2.1.27 | A0A1G4MCA6_LACFM | -
r_5127_REV: (S)-Methylmalonate semialdehyde:D+ oxidoreductase (CoA-propanoylating) (reversible) | CO2 + NADH + propionyl-CoA -> CoA + NAD + (S)-Methylmalonate semialdehyde | cytoplasm | 1.2.1.27 | A0A1G4MCA6_LACFM | -
r_4298: (S)-Methylmalonate semialdehyde:NAD+ oxidoreductase | H2O + NAD + (S)-Methylmalonate semialdehyde -> 2 H+ + NADH + Methylmalonate | cytoplasm | 1.2.1.3 | HFD1 | -
r_4298_REV: (S)-Methylmalonate semialdehyde:NAD+ oxidoreductase (reversible) | 2 H+ + NADH + Methylmalonate -> H2O + NAD + (S)-Methylmalonate semialdehyde | cytoplasm | 1.2.1.3 | HFD1 | -
r_5127: (S)-Methylmalonate semialdehyde:D+ oxidoreductase (CoA-propanoylating) | CoA + NAD + (S)-Methylmalonate semialdehyde -> CO2 + NADH + propionyl-CoA | cytoplasm | 1.2.1.27 | A0A1G4MCA6_LACFM | -
r_4767: 2-Hydroxyglutarate:(acceptor) 2-oxidoreductase | FAD + H+ + 2-hydroxyglutarate -> 2-oxoglutarate + FADH2 | cytoplasm | 1.1.99.2 | A0A1G4MD98_LACFM | -
r_4767_REV: 2-Hydroxyglutarate:(acceptor) 2-oxidoreductase (reversible) | 2-oxoglutarate + FADH2 -> FAD + H+ + 2-hydroxyglutarate | cytoplasm | 1.1.99.2 | A0A1G4MD98_LACFM | -
r_0026No2: 2-keto-4-methylthiobutyrate transamination (No2) | pmet_r_0026 + 2.584e-07 prot_A0A1G4MG74 -> 2-oxoglutarate + L-methionine | cytoplasm | - | ARO8 | -
r_0026No3: 2-keto-4-methylthiobutyrate transamination (No3) | pmet_r_0026 + 2.584e-07 prot_A0A1G4MI54 -> 2-oxoglutarate + L-methionine | cytoplasm | - | ARO9 | -
r_4623: L-cysteinylglycine transport | H+ [cytoplasm] + L-cysteinylglycine [cytoplasm] -> H+ [mitochondrion] + L-cysteinylglycine [mitochondrion] | several | - | - | -
r_4261_REV: Deaminated glutathione amidase (dGSH amidase) (EC 3.5.1.-) (Nitrilase homolog 1) (reversible) | 2-oxoglutarate + L-cysteinylglycine -> H2O + N-(4-oxoglutarate)-L-cysteinylglycine | mitochondrion | 3.5.1.- | NIT2 | -
r_4261: Deaminated glutathione amidase (dGSH amidase) (EC 3.5.1.-) (Nitrilase homolog 1) | H2O + N-(4-oxoglutarate)-L-cysteinylglycine -> 2-oxoglutarate + L-cysteinylglycine | mitochondrion | 3.5.1.- | NIT2 | -
r_4623_REV: L-cysteinylglycine transport (reversible) | H+ [mitochondrion] + L-cysteinylglycine [mitochondrion] -> H+ [cytoplasm] + L-cysteinylglycine [cytoplasm] | several | - | - | -
r_4573: 3-Oxopropanoate:NAD+ oxidoreductase (decarboxylating, CoA-acetylating) | CoA + NAD + 3-oxopropanoate -> acetyl-CoA + CO2 + NADH | cytoplasm | 1.2.1.-, 1.2.1.18, 1.2.1.27 | - | -
r_4575: 3-oxopropanoate carboxy-lyase | H+ + 3-oxopropanoate -> acetaldehyde + CO2 | cytoplasm | 4.1.1.-, 4.2.1.155 | - | -
r_4799_REV: 2-deoxy-D-ribose-5-phosphate acetaldehyde-lyase (D-glyceraldehyde-3-phosphate-forming) (reversible) | acetaldehyde + glyceraldehyde 3-phosphate -> 2-deoxy-D-ribose 5-phosphate | cytoplasm | 4.1.2.4 | - | -
r_4799: 2-deoxy-D-ribose-5-phosphate acetaldehyde-lyase (D-glyceraldehyde-3-phosphate-forming) | 2-deoxy-D-ribose 5-phosphate -> acetaldehyde + glyceraldehyde 3-phosphate | cytoplasm | 4.1.2.4 | - | -
r_4764_REV: "ethanolamine-phosphate phosphate-lyase (deaminating;acetaldehyde-forming)" (reversible) | acetaldehyde + ammonium + phosphate -> H2O + O-phosphoethanolamine | cytoplasm | 4.2.3.2 | - | -
r_4606: O-phosphoethanolamine transport | H+ [cytoplasm] + O-phosphoethanolamine [cytoplasm] -> H+ [endoplasmic reticulum] + O-phosphoethanolamine [endoplasmic reticulum] | several | - | - | -
r_4606_REV: O-phosphoethanolamine transport (reversible) | H+ [endoplasmic reticulum] + O-phosphoethanolamine [endoplasmic reticulum] -> H+ [cytoplasm] + O-phosphoethanolamine [cytoplasm] | several | - | - | -
r_4764: "ethanolamine-phosphate phosphate-lyase (deaminating;acetaldehyde-forming)" | H2O + O-phosphoethanolamine -> acetaldehyde + ammonium + phosphate | cytoplasm | 4.2.3.2 | - | -
r_4457_REVNo1: O-Phosphoryl-Ethanolamine transport in via proton symport (reversible) (No1) | H+ [cytoplasm] + O-phosphoethanolamine [cytoplasm] + 0.00012237 prot_A0A1G4MC97 [cytoplasm] -> H+ [extracellular] + O-phosphoethanolamine [extracellular] | several | - | DNF2 | -
r_4457No1: O-Phosphoryl-Ethanolamine transport in via proton symport (No1) | H+ [extracellular] + O-phosphoethanolamine [extracellular] + 0.00012237 prot_A0A1G4MC97 [cytoplasm] -> H+ [cytoplasm] + O-phosphoethanolamine [cytoplasm] | several | - | DNF2 | -
r_4206_REV: threo-3-hydroxy-L-aspartate ammonia-lyase (reversible) | ammonium + oxaloacetate -> Threo-3-hydroxy-L-aspartate | cytoplasm | 4.3.1.16 | SRY1 | -
r_4206: threo-3-hydroxy-L-aspartate ammonia-lyase | Threo-3-hydroxy-L-aspartate -> ammonium + oxaloacetate | cytoplasm | 4.3.1.16 | SRY1 | -
r_4422_REV: 3-Oxalomalate transport via proton symport (reversible) | H+ [cytoplasm] + 3-oxalomalate(3-) [cytoplasm] -> H+ [extracellular] + 3-oxalomalate(3-) [extracellular] | several | - | - | -
r_4422: 3-Oxalomalate transport via proton symport | H+ [extracellular] + 3-oxalomalate(3-) [extracellular] -> H+ [cytoplasm] + 3-oxalomalate(3-) [cytoplasm] | several | - | - | -
r_4711: glycolate:oxygen 2-oxidoreductase | oxygen + glycolate -> glyoxylate + hydrogen peroxide | cytoplasm | 1.1.3.15 | A0A1G4MDY2_LACFM or A0A1G4ME87_LACFM | -
r_1173_REV: glycine transport (reversible) | H+ [cytoplasm] + L-glycine [cytoplasm] -> H+ [extracellular] + L-glycine [extracellular] | several | - | AGP1 or GAP1 or TAT2 or PUT4 or DIP5 | -
r_1173: glycine transport | H+ [extracellular] + L-glycine [extracellular] -> H+ [cytoplasm] + L-glycine [cytoplasm] | several | - | AGP1 or GAP1 or TAT2 or PUT4 or DIP5 | -
r_4215_REV: Cys-Gly metallodipeptidase DUG1 (EC 3.4.13.-) (Deficient in utilization of glutathione protein 1) (GSH degradosomal complex subunit DUG1) (reversible) | L-glycine + S-Substituted L-cysteine -> H2O + R-S-Cysteinylglycine | cytoplasm | 3.4.13.- | DUG1 | -
r_4215: Cys-Gly metallodipeptidase DUG1 (EC 3.4.13.-) (Deficient in utilization of glutathione protein 1) (GSH degradosomal complex subunit DUG1) | H2O + R-S-Cysteinylglycine -> L-glycine + S-Substituted L-cysteine | cytoplasm | 3.4.13.- | DUG1 | -
r_4252No1: Thiamine thiazole synthase (Thiazole biosynthetic enzyme) (No1) | L-glycine + NAD + Sulfur donor + 9.5785e-05 prot_A0A1G4M6Y8 -> 3 H2O + nicotinamide + ADP-5-ethyl-4-methylthiazole-2-carboxylate | cytoplasm | - | THI4 | -
r_0782: nicotinamide N-methyltransferase | nicotinamide + S-adenosyl-L-methionine -> 1-methylnicotinamide + S-adenosyl-L-homocysteine | cytoplasm | 2.1.1.- | NNT1 | -
r_2042: S-adenosyl-L-homocysteine transport | S-adenosyl-L-homocysteine [cytoplasm] -> S-adenosyl-L-homocysteine [mitochondrion] | several | - | - | -
r_2042_REV: S-adenosyl-L-homocysteine transport (reversible) | S-adenosyl-L-homocysteine [mitochondrion] -> S-adenosyl-L-homocysteine [cytoplasm] | several | - | - | -
r_3548: S-adenosyl-L-homocysteine transport, cytoplasm-ER membrane | S-adenosyl-L-homocysteine [cytoplasm] -> S-adenosyl-L-homocysteine [endoplasmic reticulum membrane] | several | - | - | -
r_3548_REV: S-adenosyl-L-homocysteine transport, cytoplasm-ER membrane (reversible) | S-adenosyl-L-homocysteine [endoplasmic reticulum membrane] -> S-adenosyl-L-homocysteine [cytoplasm] | several | - | - | -
r_4192_REV: Cytochrome c lysine N-methyltransferase 1 (EC 2.1.1.59) (reversible) | H+ + S-adenosyl-L-homocysteine + [cytochrome c]-N6-methyl-L-lysine -> S-adenosyl-L-methionine + [cytochrome c]-L-lysine | cytoplasm | 2.1.1.59 | CTM1 | -
r_0059: 3-isopropylmalate 3-methyltransferase | (2R,3S)-3-isopropylmalate + S-adenosyl-L-methionine -> 3-hydroxy-2-isopropyl-4-methoxy-4-oxobutanoate + S-adenosyl-L-homocysteine | cytoplasm | 2.1.1.145 | TMT1 | -
r_4312_REV: S-adenosyl-L-methionine:carnosine N-methyltransferase (reversible) | H+ + S-adenosyl-L-homocysteine + anserine -> S-adenosyl-L-methionine + carnosine | cytoplasm | 2.1.1.22 | YNL092W | -
r_0359: diphthine synthase | 2-(3-amino-3-carboxypropyl)-L-histidine + S-adenosyl-L-methionine -> 2-[3-carboxy-3-(methylammonio)propyl]-L-histidine + H+ + S-adenosyl-L-homocysteine | cytoplasm | 2.1.1.314 | DPH5 | -
r_4233_REVNo1: S-Adenosyl-L-methionine:protein-C-terminal-S-farnesyl-L-cysteine O-methyltransferase (reversible) (No1) | S-adenosyl-L-homocysteine + Protein C-terminal S-farnesyl-L-cysteine methyl ester + 0.00022222 prot_A0A1G4MG72 -> S-adenosyl-L-methionine + Protein C-terminal S-farnesyl-L-cysteine | cytoplasm | - | STE14 | -
r_0541: hnRNP arginine N-methyltransferase | L-histidine + S-adenosyl-L-methionine -> H+ + N(pros)-methyl-L-histidine + S-adenosyl-L-homocysteine | cytoplasm | 2.1.1.- | HMT1 | -
r_1046: trans-aconitate 3-methyltransferase | S-adenosyl-L-methionine + trans-aconitate -> (2E)-3-(methoxycarbonyl)pent-2-enedioic acid + S-adenosyl-L-homocysteine | cytoplasm | 2.1.1.145 | TMT1 | -
r_1256: S-adenosyl-L-methionine transport | S-adenosyl-L-methionine [cytoplasm] -> S-adenosyl-L-methionine [mitochondrion] | several | - | PET8 | -
r_1256_REV: S-adenosyl-L-methionine transport (reversible) | S-adenosyl-L-methionine [mitochondrion] -> S-adenosyl-L-methionine [cytoplasm] | several | - | PET8 | -
r_1682: cholestenol delta-isomerase, lumped reaction | oxygen + S-adenosyl-L-methionine + zymosterol -> ergosta-5,7,22,24(28)-tetraen-3beta-ol + H+ + 2 H2O + S-adenosyl-L-homocysteine | cytoplasm | - | - | -
r_1754: ergosta-5,6,22,24,(28)-tetraen-3beta-ol transport | ergosta-5,7,22,24(28)-tetraen-3beta-ol [cytoplasm] -> ergosta-5,7,22,24(28)-tetraen-3beta-ol [endoplasmic reticulum] | several | - | - | -
r_1754_REV: ergosta-5,6,22,24,(28)-tetraen-3beta-ol transport (reversible) | ergosta-5,7,22,24(28)-tetraen-3beta-ol [endoplasmic reticulum] -> ergosta-5,7,22,24(28)-tetraen-3beta-ol [cytoplasm] | several | - | - | -
r_2139_REV: ergosta-5,7,22,24(28)-tetraen-3beta-ol transport (reversible) | ergosta-5,7,22,24(28)-tetraen-3beta-ol [cytoplasm] -> ergosta-5,7,22,24(28)-tetraen-3beta-ol [extracellular] | several | - | - | -
r_2139: ergosta-5,7,22,24(28)-tetraen-3beta-ol transport | ergosta-5,7,22,24(28)-tetraen-3beta-ol [extracellular] -> ergosta-5,7,22,24(28)-tetraen-3beta-ol [cytoplasm] | several | - | - | -
r_3547: S-adenosyl-L-methionine transport, cytoplasm-ER membrane | S-adenosyl-L-methionine [cytoplasm] -> S-adenosyl-L-methionine [endoplasmic reticulum membrane] | several | - | - | -
r_3547_REV: S-adenosyl-L-methionine transport, cytoplasm-ER membrane (reversible) | S-adenosyl-L-methionine [endoplasmic reticulum membrane] -> S-adenosyl-L-methionine [cytoplasm] | several | - | - | -
r_4192: Cytochrome c lysine N-methyltransferase 1 (EC 2.1.1.59) | S-adenosyl-L-methionine + [cytochrome c]-L-lysine -> H+ + S-adenosyl-L-homocysteine + [cytochrome c]-N6-methyl-L-lysine | cytoplasm | 2.1.1.59 | CTM1 | -
r_4312: S-adenosyl-L-methionine:carnosine N-methyltransferase | S-adenosyl-L-methionine + carnosine -> H+ + S-adenosyl-L-homocysteine + anserine | cytoplasm | 2.1.1.22 | YNL092W | -
r_4617: S-adenosyl-L-methionine transport | S-adenosyl-L-methionine [cytoplasm] -> S-adenosyl-L-methionine [nucleus] | several | - | - | -
r_4617_REV: S-adenosyl-L-methionine transport (reversible) | S-adenosyl-L-methionine [nucleus] -> S-adenosyl-L-methionine [cytoplasm] | several | - | - | -
r_4233No1: S-Adenosyl-L-methionine:protein-C-terminal-S-farnesyl-L-cysteine O-methyltransferase (No1) | S-adenosyl-L-methionine + Protein C-terminal S-farnesyl-L-cysteine + 0.00022222 prot_A0A1G4MG72 -> S-adenosyl-L-homocysteine + Protein C-terminal S-farnesyl-L-cysteine methyl ester | cytoplasm | - | STE14 | -
arm_r_4193: S-Adenosyl-L-methionine:histone-L-lysine N6-methyltransferase (arm) | S-adenosyl-L-methionine + L-lysine-[histone] -> pmet_r_4193 | nucleus | - | SET1 or DOT1 or SET2 | -
r_4193No1: S-Adenosyl-L-methionine:histone-L-lysine N6-methyltransferase (No1) | pmet_r_4193 [nucleus] + 0.0073099 prot_A0A1G4MEX7 [cytoplasm] -> H+ [nucleus] + S-adenosyl-L-homocysteine [nucleus] + N6-methyl-L-lysine-[histone] [nucleus] | several | - | SET1 | -
arm_r_4193_REV: S-Adenosyl-L-methionine:histone-L-lysine N6-methyltransferase (reversible) (arm) | H+ + S-adenosyl-L-homocysteine + N6-methyl-L-lysine-[histone] -> pmet_r_4193_REV | nucleus | - | SET1 or DOT1 or SET2 | -
r_4193_REVNo1: S-Adenosyl-L-methionine:histone-L-lysine N6-methyltransferase (reversible) (No1) | 0.0073099 prot_A0A1G4MEX7 [cytoplasm] + pmet_r_4193_REV [nucleus] -> S-adenosyl-L-methionine [nucleus] + L-lysine-[histone] [nucleus] | several | - | SET1 | -
r_4193_REVNo2: S-Adenosyl-L-methionine:histone-L-lysine N6-methyltransferase (reversible) (No2) | 0.0073099 prot_A0A1G4MG29 [cytoplasm] + pmet_r_4193_REV [nucleus] -> S-adenosyl-L-methionine [nucleus] + L-lysine-[histone] [nucleus] | several | - | DOT1 | -
r_4193_REVNo3: S-Adenosyl-L-methionine:histone-L-lysine N6-methyltransferase (reversible) (No3) | 0.0073099 prot_A0A1G4MH49 [cytoplasm] + pmet_r_4193_REV [nucleus] -> S-adenosyl-L-methionine [nucleus] + L-lysine-[histone] [nucleus] | several | - | SET2 | -
r_4193No2: S-Adenosyl-L-methionine:histone-L-lysine N6-methyltransferase (No2) | pmet_r_4193 [nucleus] + 0.0073099 prot_A0A1G4MG29 [cytoplasm] -> H+ [nucleus] + S-adenosyl-L-homocysteine [nucleus] + N6-methyl-L-lysine-[histone] [nucleus] | several | - | DOT1 | -
r_4193No3: S-Adenosyl-L-methionine:histone-L-lysine N6-methyltransferase (No3) | pmet_r_4193 [nucleus] + 0.0073099 prot_A0A1G4MH49 [cytoplasm] -> H+ [nucleus] + S-adenosyl-L-homocysteine [nucleus] + N6-methyl-L-lysine-[histone] [nucleus] | several | - | SET2 | -
r_4323No1: protein N6-(octanoyl)lysine:sulfur sulfurtransferase (No1) | 2 S-adenosyl-L-methionine [mitochondrion] + Protein N6-(octanoyl)lysine [mitochondrion] + 2 Sulfur donor [mitochondrion] + 5.2312e-08 prot_A0A1G4MHW4 [cytoplasm] -> 2 L-methionine [mitochondrion] + Protein N6-(lipoyl)lysine [mitochondrion] + 2 5'-Deoxyadenosine [mitochondrion] | several | - | LIP5 | -
r_1935: methionine transport | L-methionine [mitochondrion] -> L-methionine [cytoplasm] | several | - | GNP1 | -
r_4323_REVNo1: protein N6-(octanoyl)lysine:sulfur sulfurtransferase (reversible) (No1) | 2 L-methionine [mitochondrion] + Protein N6-(lipoyl)lysine [mitochondrion] + 2 5'-Deoxyadenosine [mitochondrion] + 5.2312e-08 prot_A0A1G4MHW4 [cytoplasm] -> 2 S-adenosyl-L-methionine [mitochondrion] + Protein N6-(octanoyl)lysine [mitochondrion] + 2 Sulfur donor [mitochondrion] | several | - | LIP5 | -
r_4324No1: octanoyl-[acp]:sulfur sulfurtransferase (No1) | octanoyl-ACP [mitochondrion] + 2 S-adenosyl-L-methionine [mitochondrion] + 2 Sulfur donor [mitochondrion] + 5.2312e-08 prot_A0A1G4MHW4 [cytoplasm] -> 2 L-methionine [mitochondrion] + Lipoyl-[acp] [mitochondrion] + 2 5'-Deoxyadenosine [mitochondrion] | several | - | LIP5 | -
r_4324_REVNo1: octanoyl-[acp]:sulfur sulfurtransferase (reversible) (No1) | 2 L-methionine [mitochondrion] + Lipoyl-[acp] [mitochondrion] + 2 5'-Deoxyadenosine [mitochondrion] + 5.2312e-08 prot_A0A1G4MHW4 [cytoplasm] -> octanoyl-ACP [mitochondrion] + 2 S-adenosyl-L-methionine [mitochondrion] + 2 Sulfur donor [mitochondrion] | several | - | LIP5 | -
r_4280No1: octanoyl-[acp]:protein N6-octanoyltransferase (No1) | octanoyl-ACP [mitochondrion] + Apoprotein [mitochondrion] + 0.0013889 prot_A0A1G4MJP3 [cytoplasm] -> ACP1 [mitochondrion] + Protein N6-(octanoyl)lysine [mitochondrion] | several | - | LIP2 | -
r_4280_REVNo1: octanoyl-[acp]:protein N6-octanoyltransferase (reversible) (No1) | ACP1 [mitochondrion] + Protein N6-(octanoyl)lysine [mitochondrion] + 0.0013889 prot_A0A1G4MJP3 [cytoplasm] -> octanoyl-ACP [mitochondrion] + Apoprotein [mitochondrion] | several | - | LIP2 | -
r_4281No1: lipoyl-[acp]:protein N6-lipoyltransferase (No1) | Apoprotein [mitochondrion] + Lipoyl-[acp] [mitochondrion] + 0.0013889 prot_A0A1G4MJP3 [cytoplasm] -> ACP1 [mitochondrion] + Protein N6-(lipoyl)lysine [mitochondrion] | several | - | LIP2 | -
r_4281_REVNo1: lipoyl-[acp]:protein N6-lipoyltransferase (reversible) (No1) | ACP1 [mitochondrion] + Protein N6-(lipoyl)lysine [mitochondrion] + 0.0013889 prot_A0A1G4MJP3 [cytoplasm] -> Apoprotein [mitochondrion] + Lipoyl-[acp] [mitochondrion] | several | - | LIP2 | -
r_1966: nicotinamide diffusion | nicotinamide [cytoplasm] -> nicotinamide [nucleus] | several | - | - | -
r_1966_REV: nicotinamide diffusion (reversible) | nicotinamide [nucleus] -> nicotinamide [cytoplasm] | several | - | - | -
r_4252_REVNo1: Thiamine thiazole synthase (Thiazole biosynthetic enzyme) (reversible) (No1) | 3 H2O + nicotinamide + ADP-5-ethyl-4-methylthiazole-2-carboxylate + 0.013889 prot_A0A1G4M6Y8 -> L-glycine + NAD + Sulfur donor | cytoplasm | - | THI4 | -
r_4995: MNXR97026 | ATP [cytoplasm] + H2O [cytoplasm] + L-cysteine [extracellular] -> ADP [cytoplasm] + H+ [cytoplasm] + L-cysteine [cytoplasm] + phosphate [cytoplasm] | several | 3.6.3.21 | STE6 | -
r_4381_REV: Acetylcysteine transport via proton symport (reversible) | H+ [cytoplasm] + N-acetyl-L-cysteine [cytoplasm] -> H+ [extracellular] + N-acetyl-L-cysteine [extracellular] | several | - | - | -
r_4381: Acetylcysteine transport via proton symport | H+ [extracellular] + N-acetyl-L-cysteine [extracellular] -> H+ [cytoplasm] + N-acetyl-L-cysteine [cytoplasm] | several | - | - | -
r_4576: (R)-2,3-Dihydroxy-3-methylbutanoate:NADP+ oxidoreductase (isomerizing) | NADP(+) + (R)-2,3-dihydroxy-3-methylbutanoate -> H+ + NADPH + 3-hydroxy-3-methyl-2-oxobutanoate | cytoplasm | 1.1.1.86 | - | -
r_4576_REV: (R)-2,3-Dihydroxy-3-methylbutanoate:NADP+ oxidoreductase (isomerizing) (reversible) | H+ + NADPH + 3-hydroxy-3-methyl-2-oxobutanoate -> NADP(+) + (R)-2,3-dihydroxy-3-methylbutanoate | cytoplasm | 1.1.1.86 | - | -
r_4580: (R)-2,3-dihydroxy-3-methylbutanoate:NADP+ oxidoreductase (isomerizing) | NADP(+) + (R)-2,3-dihydroxy-3-methylbutanoate -> H+ + NADPH + (2S)-2-acetolactate | cytoplasm | 1.1.1.383, 1.1.1.86 | - | -
r_4935: (2E,6E)-farnesoate,[reduced DPH---hemoprotein reductase]:oxygen oxidoreductase | H2O + NADP(+) + juvenile hormone III carboxylate -> H+ + NADPH + oxygen + Farnesoic acid | cytoplasm | 1.14.13.203 | - | -
r_4307_REV: farnesal:NAD+ oxidoreductase (reversible) | H+ + NADH + Farnesoic acid -> H2O + NAD + 2-trans,6-trans-Farnesal | cytoplasm | 1.2.1.3 | HFD1 | -
r_4307: farnesal:NAD+ oxidoreductase | H2O + NAD + 2-trans,6-trans-Farnesal -> H+ + NADH + Farnesoic acid | cytoplasm | 1.2.1.3 | HFD1 | -
r_4158_REV: NADPH2:quinone oxidoreductase (reversible) | NADP(+) + 2 1,4-benzosemiquinone -> H+ + NADPH + 2 quinone | cytoplasm | 1.6.5.5 | ZTA1 | -
r_4158: NADPH2:quinone oxidoreductase | H+ + NADPH + 2 quinone -> NADP(+) + 2 1,4-benzosemiquinone | cytoplasm | 1.6.5.5 | ZTA1 | -
r_4275_REV: Fe(II):NADP+ oxidoreductase (reversible) | H+ [cytoplasm] + 2 iron(2+) [cytoplasm] + NADP(+) [cytoplasm] -> NADPH [cytoplasm] + 2 iron(3+) [extracellular] | several | 1.16.1.7 | FRE8 or FRE2 or FRE1 or FRE4 or FRE3 or FRE5 | -
r_4275: Fe(II):NADP+ oxidoreductase | NADPH [cytoplasm] + 2 iron(3+) [extracellular] -> H+ [cytoplasm] + 2 iron(2+) [cytoplasm] + NADP(+) [cytoplasm] | several | 1.16.1.7 | FRE8 or FRE2 or FRE1 or FRE4 or FRE3 or FRE5 | -
r_1179: iron (II) transport | iron(2+) [cytoplasm] -> iron(2+) [mitochondrion] | several | - | MRS3 or MRS4 | -
r_4217: Fe(II):oxygen oxidoreductase; Fe2+:oxygen oxidoreductase | 4 H+ + 4 iron(2+) + oxygen -> 2 H2O + 4 iron(3+) | mitochondrion | 1.16.3.1 | YFH1 | -
r_4217_REV: Fe(II):oxygen oxidoreductase; Fe2+:oxygen oxidoreductase (reversible) | 2 H2O + 4 iron(3+) -> 4 H+ + 4 iron(2+) + oxygen | mitochondrion | 1.16.3.1 | YFH1 | -
r_4276_REV: Fe(II):NADP+ oxidoreductase (reversible) | H+ [cytoplasm] + 2 iron(2+) [cytoplasm] + NADP(+) [cytoplasm] -> NADPH [cytoplasm] + 2 iron(3+) [vacuole] | several | 1.16.1.7 | FRE6 | -
r_4276: Fe(II):NADP+ oxidoreductase | NADPH [cytoplasm] + 2 iron(3+) [vacuole] -> H+ [cytoplasm] + 2 iron(2+) [cytoplasm] + NADP(+) [cytoplasm] | several | 1.16.1.7 | FRE6 | -
r_4490_REV: Xylitol:NADP+ 4-oxidoreductase (L-xylulose-forming) (reversible) | NADP(+) + xylitol -> H+ + NADPH + L-xylulose | cytoplasm | 1.1.1.10 | - | -
r_4490: Xylitol:NADP+ 4-oxidoreductase (L-xylulose-forming) | H+ + NADPH + L-xylulose -> NADP(+) + xylitol | cytoplasm | 1.1.1.10 | - | -
r_5174_REV: D-glucitol:DP+ oxidoreductase (reversible) | D-glucitol + NADP(+) -> H+ + L-sorbose + NADPH | cytoplasm | 1.1.1.289 | A0A1G4MFJ2_LACFM or A0A1G4ME45_LACFM | -
r_5174: D-glucitol:DP+ oxidoreductase | H+ + L-sorbose + NADPH -> D-glucitol + NADP(+) | cytoplasm | 1.1.1.289 | A0A1G4MFJ2_LACFM or A0A1G4ME45_LACFM | -
r_1717_REV: D-sorbitol transport (reversible) | D-glucitol [cytoplasm] -> D-glucitol [extracellular] | several | - | HXT15 or HXT13 or HXT16 or HXT17 | -
r_1717: D-sorbitol transport | D-glucitol [extracellular] -> D-glucitol [cytoplasm] | several | - | HXT15 or HXT13 or HXT16 or HXT17 | -
r_1910_REV: L-sorbose transport (reversible) | L-sorbose [cytoplasm] -> L-sorbose [extracellular] | several | - | HXT15 or HXT7 or HXT6 or HXT3 or HXT13 or HXT10 or HXT4 or HXT1 or HXT5 or HXT8 or HXT9 or HXT16 or HXT2 or HXT17 or HXT11 | -
r_1910: L-sorbose transport | L-sorbose [extracellular] -> L-sorbose [cytoplasm] | several | - | HXT15 or HXT7 or HXT6 or HXT3 or HXT13 or HXT10 or HXT4 or HXT1 or HXT5 or HXT8 or HXT9 or HXT16 or HXT2 or HXT17 or HXT11 | -
r_4221_REV: D-Iditol:NAD+ 2-oxidoreductase (reversible) | H+ + L-sorbose + NADH -> NAD + L-iditol | cytoplasm | 1.1.1.14 | SOR2 | -
r_4221: D-Iditol:NAD+ 2-oxidoreductase | NAD + L-iditol -> H+ + L-sorbose + NADH | cytoplasm | 1.1.1.14 | SOR2 | -
r_2105_REV: xylitol transport (reversible) | xylitol [cytoplasm] -> xylitol [extracellular] | several | - | HXT15 or FPS1 | -
r_2105: xylitol transport | xylitol [extracellular] -> xylitol [cytoplasm] | several | - | HXT15 or FPS1 | -
r_4472_REV: Ala-Leu transport via proton symport (cytosol to vacuole) (reversible) | H+ [vacuole] + Ala-Leu [vacuole] -> H+ [cytoplasm] + Ala-Leu [cytoplasm] | several | - | - | -
r_4472: Ala-Leu transport via proton symport (cytosol to vacuole) | H+ [cytoplasm] + Ala-Leu [cytoplasm] -> H+ [vacuole] + Ala-Leu [vacuole] | several | - | - | -
r_4471_REV: Ala-Leu transport via proton symport (extracellular to cytosol) (reversible) | H+ [cytoplasm] + Ala-Leu [cytoplasm] -> H+ [extracellular] + Ala-Leu [extracellular] | several | - | DAL5 or PTR2 | -
r_4471: Ala-Leu transport via proton symport (extracellular to cytosol) | H+ [extracellular] + Ala-Leu [extracellular] -> H+ [cytoplasm] + Ala-Leu [cytoplasm] | several | - | DAL5 or PTR2 | -
r_4474_REV: L-alanylglycine transport via proton antiport (reversible) | H+ [vacuole] + Ala-Gly [vacuole] -> H+ [cytoplasm] + Ala-Gly [cytoplasm] | several | - | - | -
r_4474: L-alanylglycine transport via proton antiport | H+ [cytoplasm] + Ala-Gly [cytoplasm] -> H+ [vacuole] + Ala-Gly [vacuole] | several | - | - | -
r_4473_REV: L-alanylglycine transport via proton antiport (reversible) | H+ [cytoplasm] + Ala-Gly [cytoplasm] -> H+ [extracellular] + Ala-Gly [extracellular] | several | - | DAL5 or PTR2 | -
r_4473: L-alanylglycine transport via proton antiport | H+ [extracellular] + Ala-Gly [extracellular] -> H+ [cytoplasm] + Ala-Gly [cytoplasm] | several | - | DAL5 or PTR2 | -
r_4448_REV: Met-Ala transport via proton symport (extracellular to cytosol) (reversible) | H+ [cytoplasm] + Met-Ala [cytoplasm] -> H+ [extracellular] + Met-Ala [extracellular] | several | - | DAL5 or PTR2 | -
r_4448: Met-Ala transport via proton symport (extracellular to cytosol) | H+ [extracellular] + Met-Ala [extracellular] -> H+ [cytoplasm] + Met-Ala [cytoplasm] | several | - | DAL5 or PTR2 | -
r_4427_REV: N-Acetylmethionine transport via proton symport (reversible) | H+ [cytoplasm] + N(alpha)-acetyl-L-methionine [cytoplasm] -> H+ [extracellular] + N(alpha)-acetyl-L-methionine [extracellular] | several | - | - | -
r_4427: N-Acetylmethionine transport via proton symport | H+ [extracellular] + N(alpha)-acetyl-L-methionine [extracellular] -> H+ [cytoplasm] + N(alpha)-acetyl-L-methionine [cytoplasm] | several | - | - | -
r_4753No1: (S)-Lactate:D+ oxidoreductase (No1) | (S)-lactate + NAD + 4.2735e-06 prot_A0A1G4MAR8 -> H+ + NADH + pyruvate | cytoplasm | - | A0A1G4MAR8_LACFM | -
r_4407_REV: D-O-Phosphoserine phosphohydrolase (reversible) | phosphate + D-Serine -> H2O + O-phosphonatooxy-D-serine(2-) | cytoplasm | 3.1.3.3 | - | -
r_4407: D-O-Phosphoserine phosphohydrolase | H2O + O-phosphonatooxy-D-serine(2-) -> phosphate + D-Serine | cytoplasm | 3.1.3.3 | - | -
r_4406_REV: D-O-Phosphoserine transport in/out via proton symport (reversible) | H+ [cytoplasm] + O-phosphonatooxy-D-serine(2-) [cytoplasm] -> H+ [extracellular] + O-phosphonatooxy-D-serine(2-) [extracellular] | several | - | - | -
r_4406: D-O-Phosphoserine transport in/out via proton symport | H+ [extracellular] + O-phosphonatooxy-D-serine(2-) [extracellular] -> H+ [cytoplasm] + O-phosphonatooxy-D-serine(2-) [cytoplasm] | several | - | - | -
r_4262No1: citrate hydroxymutase (No1) | citrate [mitochondrion] + 5.2411e-05 prot_A0A1G4MGT4 [cytoplasm] -> isocitrate [mitochondrion] | several | - | ACO2 | -
r_4262_REVNo1: citrate hydroxymutase (reversible) (No1) | isocitrate [mitochondrion] + 0.00025253 prot_A0A1G4MGT4 [cytoplasm] -> citrate [mitochondrion] | several | - | ACO2 | -
r_1686_REV: citrate transport (reversible) | citrate [cytoplasm] -> citrate [extracellular] | several | - | - | -
r_1686: citrate transport | citrate [extracellular] -> citrate [cytoplasm] | several | - | - | -
r_4455_REV: Phosphoenolpyruvate transport in via proton symport (reversible) | H+ [cytoplasm] + phosphoenolpyruvate [cytoplasm] -> H+ [extracellular] + phosphoenolpyruvate [extracellular] | several | - | - | -
r_4455: Phosphoenolpyruvate transport in via proton symport | H+ [extracellular] + phosphoenolpyruvate [extracellular] -> H+ [cytoplasm] + phosphoenolpyruvate [cytoplasm] | several | - | - | -
r_0475: glutaminase | H2O + L-glutamine -> ammonium + L-glutamate | cytoplasm | - | SNO3 or SNO2 | -
r_1197: L-glutamine transport | H+ [vacuole] + L-glutamine [cytoplasm] -> H+ [cytoplasm] + L-glutamine [vacuole] | several | - | AVT1 | -
r_1892: L-glutamine transport | L-glutamine [cytoplasm] -> L-glutamine [nucleus] | several | - | - | -
r_1892_REV: L-glutamine transport (reversible) | L-glutamine [nucleus] -> L-glutamine [cytoplasm] | several | - | - | -
r_4615: L-glutamine transport | L-glutamine [cytoplasm] -> L-glutamine [mitochondrion] | several | - | - | -
r_4615_REV: L-glutamine transport (reversible) | L-glutamine [mitochondrion] -> L-glutamine [cytoplasm] | several | - | - | -
r_1199_REV: L-glutamine transport (reversible) | H+ [cytoplasm] + L-glutamine [cytoplasm] -> H+ [extracellular] + L-glutamine [extracellular] | several | - | AGP1 or GNP1 or GAP1 or DIP5 | -
r_1199: L-glutamine transport | H+ [extracellular] + L-glutamine [extracellular] -> H+ [cytoplasm] + L-glutamine [cytoplasm] | several | - | AGP1 or GNP1 or GAP1 or DIP5 | -
r_4155No1: Glutamyl-tRNA(Gln) amidotransferase subunit B, mitochondrial (Glu-AdT subunit B) (EC 6.3.5.-) (Cytochrome c oxidase assembly factor PET112) (No1) | ATP [mitochondrion] + H2O [mitochondrion] + L-glutamyl-tRNA(Gln) [mitochondrion] + L-glutamine [mitochondrion] + 4.3403e-05 prot_A0A1G4M8J9 [cytoplasm] -> ADP [mitochondrion] + 2 H+ [mitochondrion] + L-glutamate [mitochondrion] + phosphate [mitochondrion] + Gln-tRNA(Gln) [mitochondrion] | several | - | PET112 | -
r_4641: "uracil hydro-lyase (adding D-ribose 5-phosphate;pseudouridine-5'-phosphate-forming)" | uracil + aldehydo-D-ribose 5-phosphate -> H2O + pseudouridine 5'-phosphate | cytoplasm | 4.2.1.70 | A0A1G4M689_LACFM | -
r_1095_REV: yUMP synthetase (reversible) | H2O + pseudouridine 5'-phosphate -> ribose-5-phosphate + uracil | cytoplasm | 5.4.99.-, 5.4.99.25, 5.4.99.44, 5.4.99.45 | DEG1 or PUS4 or PUS1 | -
r_1095: yUMP synthetase | ribose-5-phosphate + uracil -> H2O + pseudouridine 5'-phosphate | cytoplasm | 5.4.99.-, 5.4.99.25, 5.4.99.44, 5.4.99.45 | DEG1 or PUS4 or PUS1 | -
r_4641_REV: "uracil hydro-lyase (adding D-ribose 5-phosphate;pseudouridine-5'-phosphate-forming)" (reversible) | H2O + pseudouridine 5'-phosphate -> uracil + aldehydo-D-ribose 5-phosphate | cytoplasm | 4.2.1.70 | A0A1G4M689_LACFM | -
r_2031_REV: pyrimidine-nucleoside phosphorylase (uracil) (reversible) | alpha-D-ribose 1-phosphate(2-) + uracil -> phosphate + uridine | cytoplasm | - | - | -
r_2031: pyrimidine-nucleoside phosphorylase (uracil) | phosphate + uridine -> alpha-D-ribose 1-phosphate(2-) + uracil | cytoplasm | - | - | -
r_4330_REV: Pyridoxine:NADP+ 4-oxidoreductase (reversible) | H+ + NADPH + pyridoxal -> NADP(+) + pyridoxine | cytoplasm | 1.1.1.65 | YPR127W | -
r_1253_REV: pyridoxine symport (reversible) | H+ [cytoplasm] + pyridoxine [cytoplasm] -> H+ [extracellular] + pyridoxine [extracellular] | several | - | TPN1 | -
r_1253: pyridoxine symport | H+ [extracellular] + pyridoxine [extracellular] -> H+ [cytoplasm] + pyridoxine [cytoplasm] | several | - | TPN1 | -
r_4216: riboflavin-5-phosphate phosphohydrolase | FMN + H2O -> phosphate + riboflavin | cytoplasm | 3.1.3.2 | DIA3 | -
r_2039: riboflavin transport | riboflavin [cytoplasm] -> riboflavin [mitochondrion] | several | - | - | -
r_4598: cofactor pseudoreaction | 0.00019 CoA + 0.00099 riboflavin -> cofactor | cytoplasm | - | - | -
r_4216_REV: riboflavin-5-phosphate phosphohydrolase (reversible) | phosphate + riboflavin -> FMN + H2O | cytoplasm | 3.1.3.2 | DIA3 | -
r_1812: glycoaldehyde transport | glycolaldehyde [cytoplasm] -> glycolaldehyde [mitochondrion] | several | - | - | -
r_1812_REV: glycoaldehyde transport (reversible) | glycolaldehyde [mitochondrion] -> glycolaldehyde [cytoplasm] | several | - | - | -
r_1813_REV: glycoaldehyde transport (reversible) | glycolaldehyde [cytoplasm] -> glycolaldehyde [extracellular] | several | - | - | -
r_1813: glycoaldehyde transport | glycolaldehyde [extracellular] -> glycolaldehyde [cytoplasm] | several | - | - | -
r_1267: sulfite transport | sulphite [cytoplasm] -> sulphite [extracellular] | several | - | SSU1 | -
r_4626: sulphite transport | sulphite [cytoplasm] -> sulphite [mitochondrion] | several | - | - | -
r_4326_REV: thiosulfate:cyanide sulfurtranserase (reversible) | H+ + sulphite + thiocyanate -> hydrogen cyanide + thiosulfate | mitochondrion | 2.8.1.1, 2.8.1.- | RDL1 or RDL2 | -
r_4326: thiosulfate:cyanide sulfurtranserase | hydrogen cyanide + thiosulfate -> H+ + sulphite + thiocyanate | mitochondrion | 2.8.1.1, 2.8.1.- | RDL1 or RDL2 | -
r_4626_REV: sulphite transport (reversible) | sulphite [mitochondrion] -> sulphite [cytoplasm] | several | - | - | -
r_4625_REV: thiosulfate transport (reversible) | thiosulfate [mitochondrion] -> thiosulfate [cytoplasm] | several | - | - | -
r_4625: thiosulfate transport | thiosulfate [cytoplasm] -> thiosulfate [mitochondrion] | several | - | - | -
r_4382_REV: thiosulfate:ferricytochrome-c oxidoreductase (reversible) | 2 ferrocytochrome c [mitochondrion] + 2 thiosulfate [cytoplasm] -> 2 ferricytochrome c [mitochondrion] + tetrathionate [cytoplasm] | several | 1.8.2.2 | - | -
r_4382: thiosulfate:ferricytochrome-c oxidoreductase | 2 ferricytochrome c [mitochondrion] + tetrathionate [cytoplasm] -> 2 ferrocytochrome c [mitochondrion] + 2 thiosulfate [cytoplasm] | several | 1.8.2.2 | - | -
r_0438: ferrocytochrome-c:oxygen oxidoreductase | ferrocytochrome c [mitochondrion] + 1.266 H+ [mitochondrion] + 0.25 oxygen [mitochondrion] -> ferricytochrome c [mitochondrion] + 0.633 H+ [cytoplasm] + 0.5 H2O [mitochondrion] | several | 1.9.3.1 | - | -
r_0439: ubiquinol:ferricytochrome c reductase | 2 ferricytochrome c [mitochondrion] + 1.266 H+ [mitochondrion] + ubiquinol-6 [mitochondrion] -> 2 ferrocytochrome c [mitochondrion] + 2.532 H+ [cytoplasm] + ubiquinone-6 [mitochondrion] | several | 1.10.2.2 | - | -
r_4462_REV: thiosulfate transport (reversible) | thiosulfate [cytoplasm] -> thiosulfate [extracellular] | several | - | - | -
r_4462: thiosulfate transport | thiosulfate [extracellular] -> thiosulfate [cytoplasm] | several | - | - | -
r_4383_REV: etrathionate transport via diffusion (reversible) | tetrathionate [cytoplasm] -> tetrathionate [extracellular] | several | - | - | -
r_4383: etrathionate transport via diffusion | tetrathionate [extracellular] -> tetrathionate [cytoplasm] | several | - | - | -
r_0454_REV: fumarate reductase (reversible) | FAD + succinate -> FADH2 + fumarate | mitochondrion | 1.3.1.6 | FRD1 | -
r_0454: fumarate reductase | FADH2 + fumarate -> FAD + succinate | mitochondrion | 1.3.1.6 | FRD1 | -
r_4264No1: succinate:NAD+ oxidoreductase (No1) | NAD [mitochondrion] + succinate [mitochondrion] + 4.2215e-07 prot_A0A1G4MA43 [cytoplasm] -> fumarate [mitochondrion] + H+ [mitochondrion] + NADH [mitochondrion] | several | - | OSM1 | -
r_4264_REVNo1: succinate:NAD+ oxidoreductase (reversible) (No1) | fumarate [mitochondrion] + H+ [mitochondrion] + NADH [mitochondrion] + 4.2215e-07 prot_A0A1G4MA43 [cytoplasm] -> NAD [mitochondrion] + succinate [mitochondrion] | several | - | OSM1 | -
r_4356_REV: 2-aminobutyrate transport (reversible) | H+ [cytoplasm] + 2-aminobutanoate [cytoplasm] -> H+ [extracellular] + 2-aminobutanoate [extracellular] | several | - | - | -
r_4356: 2-aminobutyrate transport | H+ [extracellular] + 2-aminobutanoate [extracellular] -> H+ [cytoplasm] + 2-aminobutanoate [cytoplasm] | several | - | - | -
r_0070: 4-hydroxybenzoate formation | 4-hydroxybenzoyl-CoA + H2O -> 4-hydroxybenzoate + CoA + H+ | mitochondrion | - | - | -
r_1611_REV: 4-hydroxybenzoate transport (reversible) | 4-hydroxybenzoate [mitochondrion] -> 4-hydroxybenzoate [cytoplasm] | several | - | - | -
r_1611: 4-hydroxybenzoate transport | 4-hydroxybenzoate [cytoplasm] -> 4-hydroxybenzoate [mitochondrion] | several | - | - | -
r_0119: acyl carrier protein synthase | CoA + H2O -> adenosine 3',5'-bismonophosphate + 2 H+ + pantetheine 4'-phosphate | mitochondrion | 2.7.8.7 | PPT2 | -
r_1642_REV: adenosine 3',5'-bisphosphate transport (reversible) | adenosine 3',5'-bismonophosphate [mitochondrion] -> adenosine 3',5'-bismonophosphate [cytoplasm] | several | - | YPR011C | -
r_1642: adenosine 3',5'-bisphosphate transport | adenosine 3',5'-bismonophosphate [cytoplasm] -> adenosine 3',5'-bismonophosphate [mitochondrion] | several | - | YPR011C | -
r_1998_REV: PAP uniport (reversible) | adenosine 3',5'-bismonophosphate [cytoplasm] -> adenosine 3',5'-bismonophosphate [extracellular] | several | - | - | -
r_1998: PAP uniport | adenosine 3',5'-bismonophosphate [extracellular] -> adenosine 3',5'-bismonophosphate [cytoplasm] | several | - | - | -
r_1997: panthetheine-phosphate adenylyltransferase | ATP + H+ + pantetheine 4'-phosphate -> 3'-dephospho-CoA + diphosphate | mitochondrion | - | - | -